Cellular respiration > oxidative phosphorylation > NADH dehydrogenase complex > non-core modules > component NduFS4
Panicum hallii, MapMan bin assignment (PLAZA 5.0)

Identifier: 2.4.1.4.3
Parent bin: Cellular respiration > oxidative phosphorylation > NADH dehydrogenase complex > non-core modules

Genes assigned to this bin (1):
- Pahal.2G429600
